Steroid biosynthesis in Chauna torquata

Class: Lipid metabolism. Proteins placed by automatic annotation (unreviewed entries).

Other members. Genes: Cyp17a1 (CHATOR_R03109, A0A7L0JMF4)
